Menaquinone biosynthesis in Candidatus Rhodobacter oscarellae

Class: Quinol/quinone metabolism. Proteins placed by automatic annotation (unreviewed entries).

Sub-pathway: menaquinol from 1,4-dihydroxy-2-naphthoate
Step 2 of 2: demethylmenaquinone methyltransferase (EC 2.1.1.163); 2-methoxy-6-polyprenyl-1,4-benzoquinol methylase (EC 2.1.1.201). Genes: ubiE (AIOL_004001, A0A0J9E8E9)
  a 2-demethylmenaquinol + S-adenosyl-L-methionine = a menaquinol + S-adenosyl-L-homocysteine + H(+) [RHEA:42640]
  a 2-methoxy-6-(all-trans-polyprenyl)benzene-1,4-diol + S-adenosyl-L-methionine = a 5-methoxy-2-methyl-3-(all-trans-polyprenyl)benzene-1,4-diol + S-adenosyl-L-homocysteine + H(+) [RHEA:28286]
